A KEGG organism pathway
Organism: Acinetobacter zhairuonensis (Prokaryotes > Bacteria > other Gammaproteobacteria > Acinetobacter)
Genes are placed on KEGG's reference pathway by orthology. The organism may not use every step.
Only part of this genome's gene assignments is listed here.

[Reaction sequence 1 (genes listed for only part of it)]
1. D-Fructose 6-phosphate => D-Glucosamine 6-phosphate. L-Glutamine + D-Fructose 6-phosphate <=> L-Glutamate + D-Glucosamine 6-phosphate (R00768, EC 2.6.1.16). Catalysed by glutamine---fructose-6-phosphate transaminase (isomerizing): glmS (ACJQW4_04720).
2. D-Glucosamine 6-phosphate <=> alpha-D-Glucosamine 1-phosphate. Reaction R02060.
3. alpha-D-Glucosamine 1-phosphate => N-Acetyl-alpha-D-glucosamine 1-phosphate. Acetyl-CoA + alpha-D-Glucosamine 1-phosphate <=> CoA + N-Acetyl-alpha-D-glucosamine 1-phosphate (R05332, EC 2.3.1.157). Catalysed by bifunctional UDP-N-acetylglucosamine pyrophosphorylase / glucosamine-1-phosphate N-acetyltransferase: glmU (ACJQW4_04715).
4. N-Acetyl-alpha-D-glucosamine 1-phosphate => UDP-N-acetyl-alpha-D-glucosamine. UTP + N-Acetyl-alpha-D-glucosamine 1-phosphate <=> Diphosphate + UDP-N-acetyl-alpha-D-glucosamine (R00416, EC 2.7.7.23). Catalysed by bifunctional UDP-N-acetylglucosamine pyrophosphorylase / glucosamine-1-phosphate N-acetyltransferase: glmU.
5. UDP-N-acetyl-alpha-D-glucosamine => UDP-N-acetyl-3-(1-carboxyvinyl)-D-glucosamine. Phosphoenolpyruvate + UDP-N-acetyl-alpha-D-glucosamine <=> UDP-N-acetyl-3-(1-carboxyvinyl)-D-glucosamine + Orthophosphate (R00660, EC 2.5.1.7). Catalysed by UDP-N-acetylglucosamine 1-carboxyvinyltransferase: murA (ACJQW4_08330).
6. UDP-N-acetyl-3-(1-carboxyvinyl)-D-glucosamine => UDP-N-acetylmuramate. Reaction R03191 or R03192.

[Further reactions]
  D-Glucose 1-phosphate <=> UDP-glucose. UTP + D-Glucose 1-phosphate <=> Diphosphate + UDP-glucose (R00289, EC 2.7.7.9). Catalysed by UTP--glucose-1-phosphate uridylyltransferase: galU (ACJQW4_04810).
  UDP-glucose <=> UDP-alpha-D-galactose (R00291, EC 5.1.3.2). Catalysed by UDP-glucose 4-epimerase: galE (ACJQW4_04735), galE (ACJQW4_13490).
  Chitobiose => N-Acetyl-D-glucosamine. Chitobiose + H2O <=> 2 N-Acetyl-D-glucosamine (R00022, EC 3.2.1.52). Catalysed by beta-N-acetylhexosaminidase: nagZ (ACJQW4_02710).

This pathway is Amino sugar and nucleotide sugar metabolism - Acinetobacter zhairuonensis.
KEGG pathway azu00520
Class: Metabolism > Glycan biosynthesis and metabolism

[Modules complete in this genome]
  UDP-GlcNAc biosynthesis, prokaryotes, Fru-6P => UDP-GlcNAc (M00909)
  UDP-MurNAc biosynthesis, Fru-6P => UDP-MurNAc (M00995)
